EMBL GEMs Enterovibrio calviensis DSM 14347: 4 hydroxyphenylacetate catabolism
Organism: Enterovibrio calviensis DSM 14347
7 reactions and 4 genes.
The model file names no subsystems; reactions are grouped by the subsystem or pathway that their identifiers have in BiGG, VMH, KEGG or MetaCyc, so a group may be only a fragment of its pathway.

1. 4 hydroxyphenylacetate 3 monooxygenase FADH2 (4HOXPACMOF), EC 1.14.14.9
   FADH2 + O2 + 4-Hydroxyphenylacetate → FAD + H2O + 3-4-Dihydroxyphenylacetate  (cytosol)
   Genes: WP_028022560.1

2. 3 4 dihydroxyphenylacetate 2 3 dioxygenase (DHPDO), EC 1.13.11.15
   O2 + 3-4-Dihydroxyphenylacetate → H+ + 2-Hydroxy-5-carboxymethylmuconate-Semialdehyde  (cytosol)

3. 4 carboxy 2 hydroxymuconate 6 semialdehyde dehydrogenase (CMCMSAD), EC 1.2.1.60
   H2O + NAD+ + 2-Hydroxy-5-carboxymethylmuconate-Semialdehyde → 2 H+ + NADH + 5-Carboxymethyl-2-hydroxymuconate  (cytosol)
   Genes: WP_028025231.1

4. 4 hydroxyphenylacetate 3 monooxygenase nadh (HPA3MO), EC 1.14.14.9
   H+ + NADH + O2 + 4-Hydroxyphenylacetate → H2O + NAD+ + 3-4-Dihydroxyphenylacetate  (cytosol)
   Genes: WP_028021948.1 or WP_028022560.1

5. 5 carboxy 2 oxohept 3 enedioate decarboxylation (OPTCCL)
   H+ + 5-Carboxy-2-oxohept-3-enedioate → CO2 + 2-Hydroxyhepta-2-4-dienedioate  (cytosol)
   Genes: WP_028021658.1

6. 2hh24dd hydratase (2HH24DDH)
   H2O + 2-Hydroxyhepta-2-4-dienedioate → 4-Hydroxy-2-ketopimelate  (cytosol)

7. 4h2kpi Lyase (4H2KPILY), EC 4.1.2.52
   4-Hydroxy-2-ketopimelate → Pyruvate + Succinic semialdehyde  (cytosol)

Genes: WP_028022560.1, WP_028025231.1, WP_028021948.1, WP_028021658.1